A KEGG organism pathway
Organism: Massilia violaceinigra (Prokaryotes > Bacteria > Betaproteobacteria > Massilia)
The steps and any description are KEGG's general ones. This genome's genes are matched to them by orthology.
Only part of this genome's gene assignments is listed here.

## Reactions
- Digalactosylceramide => Galactosylceramide. Digalactosylceramide + H2O <=> Galactosylceramide + D-Galactose (R04019, EC 3.2.1.22). Catalysed by alpha-galactosidase: CR152_10370.
- alpha-D-Galactosyl-(1->4)-beta-D-galactosyl-(1->4)-beta-D-glucosyl-(1<->1)-ceramide => Lactosylceramide. alpha-D-Galactosyl-(1->4)-beta-D-galactosyl-(1->4)-beta-D-glucosyl-(1<->1)-ceramide + H2O <=> D-Galactose + Lactosylceramide (R03618, EC 3.2.1.22). Catalysed by alpha-galactosidase: CR152_10370.

Name of this pathway: Sphingolipid metabolism - Massilia violaceinigra
KEGG pathway mass00600
Class: Metabolism > Lipid metabolism
